Fatty acid beta-oxidation in Shewanella algae

Class: Lipid metabolism. Proteins placed by automatic annotation (unreviewed entries).

Member: enoyl-CoA hydratase (EC 4.2.1.17); 3-hydroxyacyl-CoA dehydrogenase (EC 1.1.1.35); 3-hydroxybutyryl-CoA epimerase (EC 5.1.2.3). Genes: fadJ (NCTC10738_03456, A0A380BL63)
  a (3S)-3-hydroxyacyl-CoA = a (2E)-enoyl-CoA + H2O [RHEA:16105]
  a (3S)-3-hydroxyacyl-CoA + NAD(+) = a 3-oxoacyl-CoA + NADH + H(+) [RHEA:22432]
  a 4-saturated-(3S)-3-hydroxyacyl-CoA = a (3E)-enoyl-CoA + H2O [RHEA:20724]
  (3S)-3-hydroxybutanoyl-CoA = (3R)-3-hydroxybutanoyl-CoA [RHEA:21760]
Member: enoyl-CoA hydratase (EC 4.2.1.17); 3-hydroxyacyl-CoA dehydrogenase (EC 1.1.1.35); 3-hydroxybutyryl-CoA epimerase (EC 5.1.2.3); Delta(3)-Delta(2)-enoyl-CoA isomerase (EC 5.3.3.8). Genes: fadB (NCTC10738_01687, A0A379ZLC2)
  a (3S)-3-hydroxyacyl-CoA = a (2E)-enoyl-CoA + H2O [RHEA:16105]
  a (3S)-3-hydroxyacyl-CoA + NAD(+) = a 3-oxoacyl-CoA + NADH + H(+) [RHEA:22432]
  a 4-saturated-(3S)-3-hydroxyacyl-CoA = a (3E)-enoyl-CoA + H2O [RHEA:20724]
  (3S)-3-hydroxybutanoyl-CoA = (3R)-3-hydroxybutanoyl-CoA [RHEA:21760]
  a (3E)-enoyl-CoA = a 4-saturated (2E)-enoyl-CoA [RHEA:45228]
  a (3Z)-enoyl-CoA = a 4-saturated (2E)-enoyl-CoA [RHEA:45900]
Member: long-chain-acyl-CoA dehydrogenase (EC 1.3.8.8); medium-chain acyl-CoA dehydrogenase (EC 1.3.8.7). Genes: NCTC10738_03731 (A0A380BR42), NCTC10738_04036 (A0A380BWS2)
  a long-chain 2,3-saturated fatty acyl-CoA + oxidized [electron-transfer flavoprotein] + H(+) = a long-chain (2E)-enoyl-CoA + reduced [electron-transfer flavoprotein] [RHEA:17721]
  a medium-chain 2,3-saturated fatty acyl-CoA + oxidized [electron-transfer flavoprotein] + H(+) = a medium-chain (2E)-enoyl-CoA + reduced [electron-transfer flavoprotein] [RHEA:14477]
Member: acetyl-CoA C-acyltransferase (EC 2.3.1.16). Genes: fadA (NCTC10738_01686, A0A379ZL90), fadI (NCTC10738_03455, A0A380BJ33)
  an acyl-CoA + acetyl-CoA = a 3-oxoacyl-CoA + CoA [RHEA:21564]
